Organism: Elaeis guineensis
Source: MapMan bin assignment (PLAZA 5.0)

Channel component (4):
p5.00_sc00003_p0370, p5.00_sc00015_p0092, p5.00_sc00187_p0014, p5.00_sc00236_p0008

Regulator component MICU (2):
p5.00_sc00005_p0021, p5.00_sc00449_p0004

MapMan bin: Solute transport > channels > MCU calcium uniporter complex
Identifier: 24.3.15
Parent bin: Solute transport > channels
Child terms with annotated genes: Solute transport > channels > MCU calcium uniporter complex > channel component MCU (4); Solute transport > channels > MCU calcium uniporter complex > regulator component MICU (2)
